One subsystem of AGORA2 Acaricomes phytoseiuli DSM 14247, a genome-scale metabolic model of Acaricomes phytoseiuli DSM 14247, version 2.01: 17 reactions and 19 genes.

- ATP + 5-Phospho-alpha-D-ribose 1-diphosphate → Diphosphate + 1-(5-Phosphoribosyl)-ATP in the cytosol. ATP phosphoribosyltransferase (EC 2.4.2.17), encoded by C501_RS0108335.
- Water + 1-(5-Phosphoribosyl)-ATP → proton + Diphosphate + 1-(5-Phosphoribosyl)-AMP in the cytosol. phosphoribosyl-ATP pyrophosphatase (EC 3.6.1.31), encoded by C501_RS0108330 and C501_RS12920.
- Water + 1-(5-Phosphoribosyl)-AMP → 1-(5-Phosphoribosyl)-5-[(5-phosphoribosylamino)methylideneamino]imidazole-4-carboxamide in the cytosol. phosphoribosyl-AMP cyclohydrolase (EC 3.5.4.19), encoded by C501_RS0108330 and C501_RS12920.
- 1-(5-Phosphoribosyl)-5-[(5-phosphoribosylamino)methylideneamino]imidazole-4-carboxamide ⇌ 5-[(5-phospho-1-deoxyribulos-1-ylamino)methylideneamino]-1-(5-phosphoribosyl)imidazole-4-carboxamide in the cytosol. 1-(5-phosphoribosyl)-5-[(5-phosphoribosylamino)methylideneamino)imidazole-4-carboxamide isomerase (EC 5.3.1.16), encoded by C501_RS0110475.
- L-glutamine + 5-[(5-phospho-1-deoxyribulos-1-ylamino)methylideneamino]-1-(5-phosphoribosyl)imidazole-4-carboxamide → 5-Amino-1-(5-Phospho-D-ribosyl)imidazole-4-carboxamide + D-erythro-1-(Imidazol-4-yl)glycerol 3-phosphate + L-glutamate + proton in the cytosol. Imidazole-glycerol-3-phosphate synthase (EC 2.4.2.-), encoded by C501_RS0110465 and C501_RS0108340.
- D-erythro-1-(Imidazol-4-yl)glycerol 3-phosphate → Water + 3-(Imidazol-4-yl)-2-oxopropyl phosphate in the cytosol. imidazoleglycerol-phosphate dehydratase (EC 4.2.1.19), encoded by C501_RS0110460.
- 2-Oxoglutarate + L-Histidinol phosphate ⇌ L-glutamate + 3-(Imidazol-4-yl)-2-oxopropyl phosphate in the cytosol. Histidinol-phosphate aminotransferase (EC 2.6.1.9), encoded by C501_RS0110450 and C501_RS0109170.
- Water + N-Formyl-L-glutamate ⇌ Formate + L-glutamate in the cytosol. Nforglu[c] amidohydrolase (EC 3.5.1.68), encoded by C501_RS0104840.
- Water + L-Histidinol phosphate → L-Histidinol + hydrogenphosphate in the cytosol. histidinol-phosphatase (EC 3.1.3.15), encoded by C501_RS0106195.
- L-Histidinol + Nicotinamide adenine dinucleotide ⇌ proton + L-Histidinal + Nicotinamide adenine dinucleotide - reduced in the cytosol. L-histidinol:NAD+ oxidoreductase, encoded by C501_RS0105795.
- Water + L-Histidinal + Nicotinamide adenine dinucleotide → 2 proton + L-histidine + Nicotinamide adenine dinucleotide - reduced in the cytosol. L-histidinal:NAD+ oxidoreductase, encoded by C501_RS0105795.
- L-histidine → Ammonium + Urocanate in the cytosol. Histidase (EC 4.3.1.3), encoded by C501_RS0104855.
- Water + Urocanate → 4-Imidazolone-5-propanoate in the cytosol. Urocanase (EC 4.2.1.49), encoded by C501_RS0104845.
- 4-Imidazolone-5-propanoate + Water → N-Formimidoyl-L-glutamate + proton in the cytosol. Imidazolonepropionase (EC 3.5.2.7), encoded by C501_RS0104830.
- N-Formimidoyl-L-glutamate + Water + proton ⇌ N-Formyl-L-glutamate + Ammonium in the cytosol. N-Formimino-L-glutamate iminohydrolase (EC 3.5.3.8), encoded by C501_RS0104835.
- Water + imidazole-4-acetaldehyde + Nicotinamide adenine dinucleotide → 2 proton + imidazol-4-ylacetate + Nicotinamide adenine dinucleotide - reduced in the cytosol. Imidazole Acetaldeyde Dehydrogenase (EC 1.2.1.3), encoded by C501_RS0106860 or C501_RS0103505.
- Water + Indole-3-acetamide → indole-3-acetate + Ammonium in the cytosol. iad[c] amidohydrolase (EC 3.5.1.4), encoded by C501_RS0109450.

Subsystem: Histidine metabolism